# Lipoic acid metabolism - Pseudomonas lijiangensis
KEGG pathway plij00785
Organism: Pseudomonas lijiangensis (Prokaryotes > Bacteria > other Gammaproteobacteria > Pseudomonas)
The steps and any description are KEGG's general ones. This genome's genes are matched to them by orthology.
Class: Metabolism > Metabolism of cofactors and vitamins

Pyruvate oxidation, pyruvate => acetyl-CoA (module M00307, complete in this genome):
Step 1: Pyruvate + Thiamin diphosphate => 2-(alpha-Hydroxyethyl)thiamine diphosphate. Pyruvate + Thiamin diphosphate <=> 2-(alpha-Hydroxyethyl)thiamine diphosphate + CO2 (R00014, EC 1.2.4.1). Catalysed by pyruvate dehydrogenase E1 component: aceE (KQP88_02490).
Step 2: 2-(alpha-Hydroxyethyl)thiamine diphosphate + Enzyme N6-(lipoyl)lysine <=> [Dihydrolipoyllysine-residue acetyltransferase] S-acetyldihydrolipoyllysine + Thiamin diphosphate (R03270, EC 1.2.4.1). Catalysed by pyruvate dehydrogenase E1 component: aceE.
Step 3: [Dihydrolipoyllysine-residue acetyltransferase] S-acetyldihydrolipoyllysine => Acetyl-CoA + Enzyme N6-(dihydrolipoyl)lysine. Acetyl-CoA + Enzyme N6-(dihydrolipoyl)lysine <=> CoA + [Dihydrolipoyllysine-residue acetyltransferase] S-acetyldihydrolipoyllysine (R02569, EC 2.3.1.12). Catalysed by pyruvate dehydrogenase E2 component (dihydrolipoyllysine-residue acetyltransferase): aceF (KQP88_02485).
  Alternative to steps 1-3: Pyruvate => Acetyl-CoA. Pyruvate + CoA + NAD+ <=> Acetyl-CoA + CO2 + NADH + H+ (R00209, EC 1.2.1.104). Catalysed by pyruvate dehydrogenase E1 component: aceE; dihydrolipoyl dehydrogenase: lpdA (KQP88_14530); pyruvate dehydrogenase E2 component (dihydrolipoyllysine-residue acetyltransferase): aceF.
Step 4: Enzyme N6-(dihydrolipoyl)lysine <=> Enzyme N6-(lipoyl)lysine. Enzyme N6-(dihydrolipoyl)lysine + NAD+ <=> Enzyme N6-(lipoyl)lysine + NADH + H+ (R07618, EC 1.8.1.4). Catalysed by dihydrolipoyl dehydrogenase: lpdA.

Lipoic acid biosynthesis, plants and bacteria, octanoyl-ACP => dihydrolipoyl-E2/H (module M00881, complete in this genome):
Step 1: Octanoyl-[acp] => [Lipoyl-carrier protein E2]-N6-octanoyl-L-lysine. Octanoyl-[acp] + Lipoyl-carrier protein E2 <=> [Lipoyl-carrier protein E2]-N6-octanoyl-L-lysine + Acyl-carrier protein (R12427, EC 2.3.1.181). Catalysed by lipoyl(octanoyl) transferase: lipB (KQP88_21250).
Step 2: [Lipoyl-carrier protein E2]-N6-octanoyl-L-lysine => Enzyme N6-(dihydrolipoyl)lysine. [Lipoyl-carrier protein E2]-N6-octanoyl-L-lysine + [Fe-S] cluster scaffold protein carrying a [4Fe-4S]2+ cluster + 2 S-Adenosyl-L-methionine + 2 Reduced [2Fe-2S] ferredoxin + 8 H+ <=> Enzyme N6-(dihydrolipoyl)lysine + [Fe-S] cluster scaffold protein + 2 Hydrogen sulfide + 4 Fe2+ + 2 L-Methionine + 2 5'-Deoxyadenosine + 2 Oxidized [2Fe-2S] ferredoxin (R12423, EC 2.8.1.8). Catalysed by lipoyl synthase: lipA (KQP88_21245).
Step 3: From the substrate of step 1: Octanoyl-[acp] => [Glycine cleavage system H]-N6-octanoyl-L-lysine. Octanoyl-[acp] + Glycine cleavage system H <=> [Glycine cleavage system H]-N6-octanoyl-L-lysine + Acyl-carrier protein (R12428, EC 2.3.1.181). Catalysed by lipoyl(octanoyl) transferase: lipB.
Step 4: [Glycine cleavage system H]-N6-octanoyl-L-lysine => Dihydrolipoylprotein. [Glycine cleavage system H]-N6-octanoyl-L-lysine + [Fe-S] cluster scaffold protein carrying a [4Fe-4S]2+ cluster + 2 S-Adenosyl-L-methionine + 2 Reduced [2Fe-2S] ferredoxin + 8 H+ <=> Dihydrolipoylprotein + [Fe-S] cluster scaffold protein + 2 Hydrogen sulfide + 4 Fe2+ + 2 L-Methionine + 2 5'-Deoxyadenosine + 2 Oxidized [2Fe-2S] ferredoxin (R12424, EC 2.8.1.8). Catalysed by lipoyl synthase: lipA.

Glycine cleavage system (module M00621, complete in this genome):
Step 1: Glycine + Lipoylprotein <=> [Protein]-S8-aminomethyldihydrolipoyllysine + CO2 (R03425, EC 1.4.4.2). Catalysed by glycine cleavage system P protein (glycine dehydrogenase): gcvP (KQP88_05015).
Step 2: [Protein]-S8-aminomethyldihydrolipoyllysine + Tetrahydrofolate <=> Dihydrolipoylprotein + 5,10-Methylenetetrahydrofolate + Ammonia (R04125, EC 2.1.2.10). Catalysed by glycine cleavage system T protein (aminomethyltransferase): gcvT (KQP88_01270), gcvT (KQP88_05010).
Step 3: Dihydrolipoylprotein <=> Lipoylprotein. Dihydrolipoylprotein + NAD+ <=> Lipoylprotein + NADH + H+ (R03815, EC 1.8.1.4). Catalysed by dihydrolipoyl dehydrogenase: lpdA.
Step 4: From the substrate of step 2: Glycine + Tetrahydrofolate => Ammonia + 5,10-Methylenetetrahydrofolate. Glycine + Tetrahydrofolate + NAD+ <=> 5,10-Methylenetetrahydrofolate + Ammonia + CO2 + NADH + H+ (R01221, EC 1.4.1.27). Catalysed by glycine cleavage system P protein (glycine dehydrogenase): gcvP; dihydrolipoyl dehydrogenase: lpdA; glycine cleavage system T protein (aminomethyltransferase): gcvT; glycine cleavage system H protein: gcvH (KQP88_01275), gcvH (KQP88_05020).

Further reactions:
  Links Enzyme N6-(dihydrolipoyl)lysine + 2-Methylpropanoyl-CoA and [Dihydrolipoyllysine-residue (2-methylpropanoyl)transferase] S-(2-methylpropanoyl)dihydrolipoyllysine. 2-Methylpropanoyl-CoA + Enzyme N6-(dihydrolipoyl)lysine <=> CoA + [Dihydrolipoyllysine-residue (2-methylpropanoyl)transferase] S-(2-methylpropanoyl)dihydrolipoyllysine (R02662, EC 2.3.1.168). Catalysed by 2-oxoisovalerate dehydrogenase E2 component (dihydrolipoyl transacylase): KQP88_04595.
  Links Enzyme N6-(dihydrolipoyl)lysine + (S)-2-Methylbutanoyl-CoA and [Dihydrolipoyllysine-residue (2-methylpropanoyl)transferase] S-(2-methylbutanoyl)dihydrolipoyllysine. (S)-2-Methylbutanoyl-CoA + Enzyme N6-(dihydrolipoyl)lysine <=> CoA + [Dihydrolipoyllysine-residue (2-methylpropanoyl)transferase] S-(2-methylbutanoyl)dihydrolipoyllysine (R03174, EC 2.3.1.168). Catalysed by 2-oxoisovalerate dehydrogenase E2 component (dihydrolipoyl transacylase): KQP88_04595.
  Links Enzyme N6-(dihydrolipoyl)lysine + 3-Methylbutanoyl-CoA and [Dihydrolipoyllysine-residue (2-methylpropanoyl)transferase] S-(3-methylbutanoyl)dihydrolipoyllysine. 3-Methylbutanoyl-CoA + Enzyme N6-(dihydrolipoyl)lysine <=> CoA + [Dihydrolipoyllysine-residue (2-methylpropanoyl)transferase] S-(3-methylbutanoyl)dihydrolipoyllysine (R04097, EC 2.3.1.168). Catalysed by 2-oxoisovalerate dehydrogenase E2 component (dihydrolipoyl transacylase): KQP88_04595.
  2-Oxoglutarate + Thiamin diphosphate => 3-Carboxy-1-hydroxypropyl-ThPP. 2-Oxoglutarate + Thiamin diphosphate <=> 3-Carboxy-1-hydroxypropyl-ThPP + CO2 (R00621, EC 1.2.4.2). Catalysed by 2-oxoglutarate dehydrogenase E1 component: KQP88_14540.
  3-Carboxy-1-hydroxypropyl-ThPP + Enzyme N6-(lipoyl)lysine <=> [Dihydrolipoyllysine-residue succinyltransferase] S-succinyldihydrolipoyllysine + Thiamin diphosphate (R03316, EC 1.2.4.2). Catalysed by 2-oxoglutarate dehydrogenase E1 component: KQP88_14540.
  Links Thiamin diphosphate + 3-Methyl-2-oxobutanoic acid and 2-Methyl-1-hydroxypropyl-ThPP. 3-Methyl-2-oxobutanoic acid + Thiamin diphosphate <=> 2-Methyl-1-hydroxypropyl-ThPP + CO2 (R07599, EC 1.2.4.4). Catalysed by 2-oxoisovalerate dehydrogenase E1 component subunit alpha: pdhA (KQP88_04585); 2-oxoisovalerate dehydrogenase E1 component subunit beta: KQP88_04590.
  Links 2-Methyl-1-hydroxypropyl-ThPP + Enzyme N6-(lipoyl)lysine and Thiamin diphosphate + [Dihydrolipoyllysine-residue (2-methylpropanoyl)transferase] S-(2-methylpropanoyl)dihydrolipoyllysine. 2-Methyl-1-hydroxypropyl-ThPP + Enzyme N6-(lipoyl)lysine <=> [Dihydrolipoyllysine-residue (2-methylpropanoyl)transferase] S-(2-methylpropanoyl)dihydrolipoyllysine + Thiamin diphosphate (R07600, EC 1.2.4.4). Catalysed by 2-oxoisovalerate dehydrogenase E1 component subunit alpha: pdhA; 2-oxoisovalerate dehydrogenase E1 component subunit beta: KQP88_04590.
  Links Thiamin diphosphate + 4-Methyl-2-oxopentanoate and 3-Methyl-1-hydroxybutyl-ThPP. 4-Methyl-2-oxopentanoate + Thiamin diphosphate <=> 3-Methyl-1-hydroxybutyl-ThPP + CO2 (R07601, EC 1.2.4.4). Catalysed by 2-oxoisovalerate dehydrogenase E1 component subunit alpha: pdhA; 2-oxoisovalerate dehydrogenase E1 component subunit beta: KQP88_04590.
  Links 3-Methyl-1-hydroxybutyl-ThPP + Enzyme N6-(lipoyl)lysine and Thiamin diphosphate + [Dihydrolipoyllysine-residue (2-methylpropanoyl)transferase] S-(3-methylbutanoyl)dihydrolipoyllysine. 3-Methyl-1-hydroxybutyl-ThPP + Enzyme N6-(lipoyl)lysine <=> [Dihydrolipoyllysine-residue (2-methylpropanoyl)transferase] S-(3-methylbutanoyl)dihydrolipoyllysine + Thiamin diphosphate (R07602, EC 1.2.4.4). Catalysed by 2-oxoisovalerate dehydrogenase E1 component subunit alpha: pdhA; 2-oxoisovalerate dehydrogenase E1 component subunit beta: KQP88_04590.
  Links Thiamin diphosphate + (S)-3-Methyl-2-oxopentanoic acid and 2-Methyl-1-hydroxybutyl-ThPP. (S)-3-Methyl-2-oxopentanoic acid + Thiamin diphosphate <=> 2-Methyl-1-hydroxybutyl-ThPP + CO2 (R07603, EC 1.2.4.4). Catalysed by 2-oxoisovalerate dehydrogenase E1 component subunit alpha: pdhA; 2-oxoisovalerate dehydrogenase E1 component subunit beta: KQP88_04590.
  Links 2-Methyl-1-hydroxybutyl-ThPP + Enzyme N6-(lipoyl)lysine and Thiamin diphosphate + [Dihydrolipoyllysine-residue (2-methylpropanoyl)transferase] S-(2-methylbutanoyl)dihydrolipoyllysine. 2-Methyl-1-hydroxybutyl-ThPP + Enzyme N6-(lipoyl)lysine <=> [Dihydrolipoyllysine-residue (2-methylpropanoyl)transferase] S-(2-methylbutanoyl)dihydrolipoyllysine + Thiamin diphosphate (R07604, EC 1.2.4.4). Catalysed by 2-oxoisovalerate dehydrogenase E1 component subunit alpha: pdhA; 2-oxoisovalerate dehydrogenase E1 component subunit beta: KQP88_04590.
  [Dihydrolipoyllysine-residue succinyltransferase] S-glutaryldihydrolipoyllysine => Enzyme N6-(dihydrolipoyl)lysine + Glutaryl-CoA. Glutaryl-CoA + Enzyme N6-(dihydrolipoyl)lysine <=> CoA + [Dihydrolipoyllysine-residue succinyltransferase] S-glutaryldihydrolipoyllysine (R02571, EC 2.3.1.61). Catalysed by 2-oxoglutarate dehydrogenase E2 component (dihydrolipoamide succinyltransferase): odhB (KQP88_14535).
  [Dihydrolipoyllysine-residue succinyltransferase] S-succinyldihydrolipoyllysine => Succinyl-CoA + Enzyme N6-(dihydrolipoyl)lysine. Succinyl-CoA + Enzyme N6-(dihydrolipoyl)lysine <=> CoA + [Dihydrolipoyllysine-residue succinyltransferase] S-succinyldihydrolipoyllysine (R02570, EC 2.3.1.61). Catalysed by 2-oxoglutarate dehydrogenase E2 component (dihydrolipoamide succinyltransferase): odhB.

Modules complete in this genome:
  Glycine cleavage system (M00621)
  Pyruvate oxidation, pyruvate => acetyl-CoA (M00307)
  Lipoic acid biosynthesis, plants and bacteria, octanoyl-ACP => dihydrolipoyl-E2/H (M00881)
